One subsystem of AGORA2 Klebsiella oxytoca CHS143, a genome-scale metabolic model of Klebsiella oxytoca CHS143, version 2.01: 17 reactions and 21 genes.
Reactions are grouped by the subsystem they have in other AGORA2 strains.

reaction | equation | compartment | EC | gene rule | PMID
arabinose-5-phosphate isomerase | D-ribulose 5-phosphate(2-) <-> D-Arabinose 5-phosphate | cytoplasm | 5.3.1.13 | Klebsiella_oxytoca_CHS143__.RAST.CDS.5696 | -
D-arabitol dehydrogenase | D-Arabitol + NAD+ <-> H+ + NADH + D-xylulose | cytoplasm | 1.1.1.11 | Klebsiella_oxytoca_CHS143__.RAST.CDS.4238 | -
xylose isomerase | aldehydo-D-xylose <-> D-xylulose | cytoplasm | 5.3.1.5 | Klebsiella_oxytoca_CHS143__.RAST.CDS.352 | -
altronate hydrolase | D-Altronate -> 2-Dehydro-3-deoxy-D-gluconate + H2O | cytoplasm | 4.2.1.7 | Klebsiella_oxytoca_CHS143__.RAST.CDS.5606 | -
2-dehydro-3-deoxygluconokinase | 2-Dehydro-3-deoxy-D-gluconate + ATP -> 2-Dehydro-3-deoxy-D-gluconate 6-phosphate + ADP + H+ | cytoplasm | 2.7.1.178, 2.7.1.45 | Klebsiella_oxytoca_CHS143__.RAST.CDS.407 | -
L-arabinose isomerase | L-arabinose <-> L-Ribulose | cytoplasm | 5.3.1.4 | Klebsiella_oxytoca_CHS143__.RAST.CDS.1211 | -
glucuronate isomerase (D-glucuronate) | D-glucuronate <-> D-Fructuronate | cytoplasm | 5.3.1.12 | Klebsiella_oxytoca_CHS143__.RAST.CDS.5607 | -
Mannonate oxidoreductase | D-Mannonate + NAD+ <-> D-Fructuronate + H+ + NADH | cytoplasm | 1.1.1.57 | Klebsiella_oxytoca_CHS143__.RAST.CDS.4324 or Klebsiella_oxytoca_CHS143__.RAST.CDS.3474 or Klebsiella_oxytoca_CHS143__.RAST.CDS.1439 | -
glucuronate isomerase (D-galacturonate) | D-Galacturonate <-> D-Tagaturonate | cytoplasm | 5.3.1.12 | Klebsiella_oxytoca_CHS143__.RAST.CDS.5607 | -
tagaturonate reductase | D-Altronate + NAD+ <-> H+ + NADH + D-Tagaturonate | cytoplasm | 1.1.1.58 | Klebsiella_oxytoca_CHS143__.RAST.CDS.1067 or Klebsiella_oxytoca_CHS143__.RAST.CDS.3396 | -
3-keto-L-gulonate 6-phosphate decarboxylase | 3-keto-L-gulonate-6-phosphate + H+ -> CO2 + L-Xylulose 5-phosphate | cytoplasm | 4.1.1.85 | Klebsiella_oxytoca_CHS143__.RAST.CDS.827 | -
L-ribulose-5-phosphate 3-epimerase | L-Ribulose 5-phosphate <-> L-Xylulose 5-phosphate | cytoplasm | - | Klebsiella_oxytoca_CHS143__.RAST.CDS.828 | -
Lacaldehyde reductase (R-propane-1,2-diol forming), NADPH | H+ + (R)-lactaldehyde + NADPH <-> (R)-propane-1,2-diol + NADP+ | cytoplasm | 1.1.1.21 | Klebsiella_oxytoca_CHS143__.RAST.CDS.5057 | -
D-mannonate hydrolyase | D-Mannonate -> 2-Dehydro-3-deoxy-D-gluconate + H2O | cytoplasm | 4.2.1.8 | Klebsiella_oxytoca_CHS143__.RAST.CDS.1440 or Klebsiella_oxytoca_CHS143__.RAST.CDS.5709 | -
L-ribulose-phosphate 4-epimerase | L-Ribulose 5-phosphate <-> D-xylulose 5-phosphate(2-) | cytoplasm | 5.1.3.4 | Klebsiella_oxytoca_CHS143__.RAST.CDS.1210 or Klebsiella_oxytoca_CHS143__.RAST.CDS.2014 | -
ribitol dehydrogenase | NAD+ + D-ribitol <-> H+ + NADH + D-ribulose | cytoplasm | 1.1.1.56 | Klebsiella_oxytoca_CHS143__.RAST.CDS.4241 | -
Rhamnulokinase | ATP + L-xylulose <-> ADP + H+ + L-Xylulose 1-phosphate | cytoplasm | 2.7.1.5 | Klebsiella_oxytoca_CHS143__.RAST.CDS.52 | -

Subsystem: Pentose and glucuronate interconversions